Thiamine metabolism in Paeniclostridium sordellii R30684
Subsystem of AGORA2 Paeniclostridium sordellii R30684, a genome-scale metabolic model of Paeniclostridium sordellii R30684, version 2.01. It holds 7 reactions and 10 genes.
Reactions are grouped by the subsystem they have in other AGORA2 strains.

1. thiazole phosphate synthesis (THZPSN)
   ATP + L-cysteine + 1-deoxy-D-xylulose 5-phosphate + L-tyrosine => 4-Hydroxy-benzyl alcohol + 4-Methyl-5-(2-phosphoethyl)-thiazole + L-alanine + AMP + CO2 + H2O + H+ + Diphosphate  (cytoplasm)
   Genes: unknown genes and (Paeniclostridium_sordellii_R30684__.RAST.CDS.31 or Paeniclostridium_sordellii_R30684__.RAST.CDS.3278 or Paeniclostridium_sordellii_R30684__.RAST.CDS.3016 or Paeniclostridium_sordellii_R30684__.RAST.CDS.1788 or Paeniclostridium_sordellii_R30684__.RAST.CDS.836)
   MetaNetX MNXR69971

2. thiamine-phosphate diphosphorylase (TMPPP), EC 2.5.1.3
   2-Methyl-4-amino-5-hydroxymethylpyrimidine diphosphate + 4-Methyl-5-(2-phosphoethyl)-thiazole + H+ => Diphosphate + Thiamin monophosphate  (cytoplasm)
   Genes: Paeniclostridium_sordellii_R30684__.RAST.CDS.1552
   MetaNetX MNXR55960

3. Thiamin Pyrophosphokinase (Ec 2.7.6.2) (TMDPK)
   ATP + Thiamin => AMP + H+ + Thiamine diphosphate  (cytoplasm)
   Genes: Paeniclostridium_sordellii_R30684__.RAST.CDS.2403
   KEGG R00619; MetaNetX MNXR104886

4. thiaminase (TMN), EC 3.5.99.2
   H2O + Thiamin => 4-Amino-5-hydroxymethyl-2-methylpyrimidine + 4-Methyl-5-(2-hydroxyethyl)-thiazole + H+  (cytoplasm)
   Genes: Paeniclostridium_sordellii_R30684__.RAST.CDS.1554
   MetaNetX MNXR5106

5. hydroxymethylpyrimidine kinase (ATP) (HMPK1), EC 2.7.1.49
   4-Amino-5-hydroxymethyl-2-methylpyrimidine + ATP => 4-Amino-2-methyl-5-phosphomethylpyrimidine + ADP + H+  (cytoplasm)
   Genes: Paeniclostridium_sordellii_R30684__.RAST.CDS.1556
   MetaNetX MNXR2985

6. phosphomethylpyrimidine kinase (PMPK), EC 2.7.4.7
   4-Amino-2-methyl-5-phosphomethylpyrimidine + ATP => 2-Methyl-4-amino-5-hydroxymethylpyrimidine diphosphate + ADP  (cytoplasm)
   Genes: Paeniclostridium_sordellii_R30684__.RAST.CDS.1556
   MetaNetX MNXR69768

7. hydroxyethylthiazole kinase (HETZK), EC 2.7.1.50
   4-Methyl-5-(2-hydroxyethyl)-thiazole + ATP => 4-Methyl-5-(2-phosphoethyl)-thiazole + ADP + H+  (cytoplasm)
   Genes: Paeniclostridium_sordellii_R30684__.RAST.CDS.1555
   MetaNetX MNXR2946

Genes: Paeniclostridium_sordellii_R30684__.RAST.CDS.1555, Paeniclostridium_sordellii_R30684__.RAST.CDS.1556, Paeniclostridium_sordellii_R30684__.RAST.CDS.31, Paeniclostridium_sordellii_R30684__.RAST.CDS.3278, Paeniclostridium_sordellii_R30684__.RAST.CDS.3016, Paeniclostridium_sordellii_R30684__.RAST.CDS.1788, Paeniclostridium_sordellii_R30684__.RAST.CDS.836, Paeniclostridium_sordellii_R30684__.RAST.CDS.2403, Paeniclostridium_sordellii_R30684__.RAST.CDS.1554, Paeniclostridium_sordellii_R30684__.RAST.CDS.1552